PEPTIDOGLYCANSYN-PWY2 in Roseitalea porphyridii
Subsystem of Roseitalea-porphyridii (paromita98/RECONSTRUCTION-OF-GENOME-SCALE-METABOLIC-MODEL), a genome-scale metabolic model of Roseitalea porphyridii. It holds 14 reactions and 10 genes.

1. glutamate racemase (rxn00193_c0), EC 5.1.1.3
   L-Glutamate <-> D-Glutamate  (cytosol)

2. UDP-N-acetylmuramoyl-L-alanine:D-glutamate ligase(ADP-forming) (rxn02008_c0), EC 6.3.2.9
   ATP + D-Glutamate + UDP-N-acetylmuramoyl-L-alanine -> Phosphate + H+ + ADP + UDP-N-acetylmuramoyl-L-alanyl-D-glutamate  (cytosol)
   Genes: NZ_CP036532_1_2748470_2747157

3. UDP-N-acetylmuramoyl-L-alanyl-D-glutamate:(L)-meso-2,6-diaminoheptanedioate gamma-ligase (ADP-forming) (rxn02011_c0), EC 6.3.2.13
   ATP + meso-2,6-Diaminopimelate + UDP-N-acetylmuramoyl-L-alanyl-D-glutamate -> Phosphate + H+ + ADP + UDP-N-acetylmuramoyl-L-alanyl-D-gamma-glutamyl-meso-2-6-diaminopimelate  (cytosol)
   Genes: NZ_CP036532_1_2752440_2751073

4. UDP-N-acetylmuramoyl-L-alanyl-D-glutamyl-meso-2,6-diaminoheptanedioate:D-alanyl-D-alanine ligase(ADP-forming) (rxn03164_c0), EC 6.3.2.10
   ATP + Ala-Ala + UDP-N-acetylmuramoyl-L-alanyl-D-gamma-glutamyl-meso-2-6-diaminopimelate -> Phosphate + H+ + ADP + UDP-N-acetylmuramoyl-L-alanyl-D-glutamyl-6-carboxy-L-lysyl-D-alanyl- D-alanine  (cytosol)
   Genes: NZ_CP036532_1_2750992_2749607

5. UDP-N-acetylmuramoyl-L-alanyl-gamma-D-glutamyl-meso-2,6-diaminopimeloyl-D-alanyl-D-alanine:undecaprenyl-phosphate phospho-N-acetylmuramoyl-pentapeptide-transferase (rxn03904_c0), EC 2.7.8.13
   Undecaprenylphosphate + UDP-N-acetylmuramoyl-L-alanyl-D-glutamyl-6-carboxy-L-lysyl-D-alanyl- D-alanine <-> UMP + Undecaprenyl-diphospho-N-acetylmuramoyl-L-alanyl-D-glutamyl-meso-2-6-diaminopimeloyl-D-alanyl-D-alanine  (cytosol)
   Genes: NZ_CP036532_1_2749545_2748478

6. UDPMurAc(oyl-L-Ala-D-gamma-Glu-L-Lys-D-Ala-D-Ala):undecaprenyl-phosphate phospho-N-acetylmuramoyl-pentapeptide-transferase (rxn03903_c0), EC 2.7.8.13
   Undecaprenylphosphate + UDPMurAc(oyl-L-Ala-D-gamma-Glu-L-Lys-D-Ala-D-Ala) <-> UMP + MurAc(oyl-L-Ala-D-gamma-Glu-L-Lys-D-Ala-D-Ala)-diphospho- undecaprenol  (cytosol)
   Genes: NZ_CP036532_1_2749545_2748478

7. UDP-N-acetyl-D-glucosamine:N-acetyl-alpha-D-muramyl(oyl-L-Ala-gamma-D-Glu-L-Lys-D-Ala-D-Ala)-diphosphoundecaprenol 4-beta-N-acetylglucosaminlytransferase (rxn03933_c0), EC 2.4.1.227
   UDP-N-acetylglucosamine + MurAc(oyl-L-Ala-D-gamma-Glu-L-Lys-D-Ala-D-Ala)-diphospho- undecaprenol <-> UDP + Undecaprenyl-diphospho-N-acetylmuramoyl-(N-acetylglucosamine)-L-alanyl-gamma-D-glutamyl-L-lysyl-D-alanyl-D-alanine  (cytosol)
   Genes: NZ_CP036532_1_2745300_2744197

8. UDP-N-acetyl-D-glucosamine:undecaprenyl-diphospho-N-acetylmuramoyl-L-alanyl-gamma-D-glutamyl-meso-2,6-diaminopimeloyl-D-alanyl-D-alanine 4-beta-N-acetylglucosaminlytransferase (rxn03408_c0), EC 2.4.1.227
   UDP-N-acetylglucosamine + Undecaprenyl-diphospho-N-acetylmuramoyl-L-alanyl-D-glutamyl-meso-2-6-diaminopimeloyl-D-alanyl-D-alanine <-> UDP + Undecaprenyl-diphospho-N-acetylmuramoyl--N-acetylglucosamine-L-ala-D-glu-meso-2-6-diaminopimeloyl-D-ala-D-ala  (cytosol)
   Genes: NZ_CP036532_1_2745300_2744197

9. Phosphoenolpyruvate:UDP-N-acetyl-D-glucosamine 1-carboxyvinyl-transferase (rxn00461_c0), EC 2.5.1.7
   Phosphoenolpyruvate + UDP-N-acetylglucosamine -> Phosphate + UDP-N-acetylglucosamine enolpyruvate  (cytosol)
   Genes: NZ_CP036532_1_2764352_2763069 or NZ_CP036532_1_854394_853138

10. UDP-N-acetylmuramate:NADP+ oxidoreductase (rxn02284_c0), EC 1.3.1.98, 1.1.1.158
   H+ + NADH + UDP-N-acetylglucosamine enolpyruvate -> NAD + UDP-MurNAc  (cytosol)
   Genes: NZ_CP036532_1_2742751_2741831

11. UDP-N-acetylmuramate:L-alanine ligase (ADP-forming) (rxn02286_c0), EC 6.3.2.8
   ATP + L-Alanine + UDP-MurNAc -> Phosphate + H+ + ADP + UDP-N-acetylmuramoyl-L-alanine  (cytosol)
   Genes: NZ_CP036532_1_2744172_2742781

12. UDP-N-acetylmuramate:NADP+ oxidoreductase (rxn02285_c0), EC 1.3.1.98, 1.1.1.158
   H+ + NADPH + UDP-N-acetylglucosamine enolpyruvate -> NADP + UDP-MurNAc  (cytosol)
   Genes: NZ_CP036532_1_2742751_2741831

13. D-AlanineD-Alanine ligase (ADP-forming) (rxn00851_c0), EC 6.3.2.4
   ATP + 2 D-Alanine -> Phosphate + H+ + ADP + Ala-Ala  (cytosol)
   Genes: NZ_CP036532_1_2731319_2730402

14. UDP-N-acetylmuramoyl-L-alanyl-D-glutamyl-L-lysine:alanyl-D-alanine ligase (ADP-forming) (rxn03140_c0), EC 6.3.2.10
   ATP + Ala-Ala + UDP-N-acetylmuramoyl-L-alanyl-D-glutamyl-L-lysine -> Phosphate + H+ + ADP + UDP-N-acetylmuramoyl-L-alanyl-D-glutamyl-L-lysyl-D-alanyl-D-alanine  (cytosol)
   Genes: NZ_CP036532_1_2750992_2749607

Genes: NZ_CP036532_1_2764352_2763069, NZ_CP036532_1_854394_853138, NZ_CP036532_1_2731319_2730402, NZ_CP036532_1_2748470_2747157, NZ_CP036532_1_2752440_2751073, NZ_CP036532_1_2742751_2741831, NZ_CP036532_1_2744172_2742781, NZ_CP036532_1_2750992_2749607, NZ_CP036532_1_2745300_2744197, NZ_CP036532_1_2749545_2748478